Cobalamine/B12 biosynthesis in Desulfoglaeba alkanexedens ALDC

Genome GCF_005377625.1 (Thermodesulfobacteriota); 20 of 24 orthologous groups present.

- CysG, Uroporphyrinogen-III C-methyltransferase (COG0007; EC 2.1.1.107): FDQ92_RS10325 (WP_137424768.1, 518 aa)
- CobF, Precorrin-2 methylase (COG2243; EC 2.1.1.130): FDQ92_RS03425 (WP_137423285.1, 238 aa)
- CobJ, Precorrin-3B methylase (COG1010; EC 2.1.1.131): FDQ92_RS11370 (WP_211341250.1, 268 aa)
- CobM, Precorrin-4 methylase (COG2875; EC 2.1.1.133;EC 2.1.1.271): FDQ92_RS10645 (WP_137424867.1, 298 aa), FDQ92_RS11360 (WP_137425001.1, 258 aa)
- CobL, Precorrin-6B methylase 1 (COG2241; EC 2.1.1.132): FDQ92_RS11355 (WP_137425000.1, 427 aa)
- CobL, Precorrin-6B methylase 2 (COG2242; EC 2.1.1.132): FDQ92_RS11355 (WP_137425000.1, 427 aa)
- CobH, Precorrin-8X methylmutase CbiC/CobH (COG2082; EC 5.4.99.61): FDQ92_RS03420 (WP_137423284.1, 214 aa)
- CobB, Cobyrinic acid a,c-diamide synthase (COG1797; EC 6.3.5.9;EC6.3.5.11): FDQ92_RS05045 (WP_137423565.1, 489 aa), FDQ92_RS06550 (WP_137423834.1, 494 aa)
- CobN, Cobalamin biosynthesis protein CobN, Mg-chelatase (COG1429; EC 6.6.1.2): FDQ92_RS13895 (WP_170180380.1, 1325 aa)
- BtuR, ATP:corrinoid adenosyltransferase (COG2109; EC 2.5.1.17): FDQ92_RS00845 (WP_137422840.1, 181 aa)
- PduO, Cob(II)alamin adenosyltransferase (COG2096; EC 2.5.1.17): FDQ92_RS07590 (WP_170180243.1, 173 aa)
- CobQ, Cobyric acid synthase (COG1492; EC 6.3.5.10): FDQ92_RS06555 (WP_137423835.1, 519 aa)
- CbiB, Cobalamin biosynthesis protein CobD/CbiB (COG1270; EC 6.3.1.10): FDQ92_RS06560 (WP_137423836.1, 321 aa)
- CobU, Adenosyl cobinamide kinase/adenosyl cobinamide phosphate guanylyltransferase (COG2087; EC 2.7.7.62;EC 2.7.1.156): FDQ92_RS06415 (WP_137423811.1, 200 aa)
- CobS, Cobalamin synthase CobS (adenosylcobinamide-GDP ribazoletransferase) (COG0368; EC 2.7.8.26): FDQ92_RS06420 (WP_170180225.1, 250 aa)
- CbiK, Cobalamin biosynthesis protein CbiK, Co2+ chelatase (COG4822; EC 4.99.1.3): FDQ92_RS01445 (WP_170180128.1, 299 aa)
- CbiG, Cobalt-precorrin 5A hydrolase (COG2073; EC 3.7.1.12): FDQ92_RS11365 (WP_137425002.1, 380 aa)
- CbiD, Cobalt-precorrin-5B methyltransferase (COG1903; EC 2.1.1.195): FDQ92_RS11350 (WP_246041692.1, 442 aa)
- CobT, NaMN:DMB phosphoribosyltransferase (COG2038; EC 2.4.2.21): FDQ92_RS05020 (WP_137423560.1, 353 aa)
- CbiZ, Adenosylcobinamide hydrolase (COG1865; EC 3.5.1.90): FDQ92_RS13915 (WP_211341289.1, 299 aa)
Not found in this genome: CobK (COG2099), CobT2 (COG4547), CobY (COG2266), SirB (COG2138)
